A KEGG organism pathway
Organism: Anolis carolinensis (green anole) (Eukaryotes > Animals > Reptiles > Squamata)
Derived from the reference map by orthology, which does not show that the pathway is active here.

[Interactions and regulation (reference wiring, genes placed by orthology)]
tgfb1/tgfb2/tgfb3 activates tgfbr1/tgfbr2/100556560 [TGFBR2].
tgfbr1/tgfbr2/100556560 [TGFBR2] activates smad2.
smad2 induces expression of cdkn2b.
cdkn2b inhibits the complex of cdk4/cdk6 + ccnd1/ccnd3.
The complex of cdk4/cdk6 + ccnd1/ccnd3 inhibits rb1/rbl1/rbl2 by phosphorylation.
rb1/rbl1/rbl2 inhibits e2f1 group (e2f1, e2f2, e2f3, e2f4, e2f5).
e2f1 group induces expression of mybl2 and foxm1.
mybl2 binds lin9 group (lin9, lin37, lin52, lin54, rbbp4).
foxm1 binds lin9 group.
cdk4/cdk6 binds ccnd1/ccnd3.
pik3ca group (pik3ca, pik3cb, pik3cd, pik3r3, pik3r2, pik3r1, 100567364 [PIK3CA_B_D]) indirectly inhibits foxo1/foxo3.
foxo1/foxo3 binds smad2.
100551708 [MHC1] group (100551708 [MHC1], 100552040 [MHC1], 100552169 [MHC1], 100552615 [MHC1], 100554399 [MHC1], 100554718 [MHC1], 100554781 [MHC1], 100555175 [MHC1], 100559565 [MHC1], 100559978 [MHC1], 100560414 [MHC1], 100564487 [MHC1], 100565211 [MHC1], 100565608 [MHC1], 100565740 [MHC1], 100566979 [MHC1], 100568154 [MHC1], 103277534 [MHC1], 103281720 [MHC1], 107982247 [MHC1], 107982488 [MHC1]) indirectly induces expression of cdkn1a/103281026 [CDKN1A].
cdkn1a/103281026 [CDKN1A] inhibits the complex of cdk2 + ccne1/ccne2.
The complex of cdk2 + ccne1/ccne2 inhibits rb1/rbl1/rbl2 by phosphorylation.
sirt1 inhibits foxo3.
foxo3 induces expression of cdkn1a/103281026 [CDKN1A].
cdkn1a/103281026 [CDKN1A] inhibits the complex of cdk2 + ccna1/ccna2, the complex of cdk2 + ccne1/ccne2 and the complex of cdk4/cdk6 + ccnd1/ccnd3.
The complex of cdk4/cdk6 + ccnd1/ccnd3 inhibits rb1/rbl1/rbl2 by phosphorylation.
The complex of cdk2 + ccne1/ccne2 inhibits rb1/rbl1/rbl2 by phosphorylation.
The complex of cdk2 + ccna1/ccna2 activates mybl2 by phosphorylation.
pten inhibits Phosphatidylinositol-3,4,5-trisphosphate.
Phosphatidylinositol-3,4,5-trisphosphate activates akt3/akt2/akt1.
akt3/akt2/akt1 inhibits foxo3 and tsc1/tsc2 by phosphorylation.
tsc1/tsc2 inhibits rheb.
rheb activates mtor.
mtor indirectly activates tp53.
tp53 induces expression of cdkn1a/103281026 [CDKN1A].
The complex of smad2 + foxo1/foxo3 induces expression of cdkn1a/103281026 [CDKN1A].
cdk2 binds ccne1/ccne2.
kras group (kras, nras, rras2, rras, mras, hras, 100559807 [KRAS]) activates pik3ca group, rassf5 and raf1.
kras group activates Hydroxyl radical/Hydrogen peroxide.
pik3ca group activates Phosphatidylinositol-3,4,5-trisphosphate.
rassf5 activates hipk3 group (hipk3, hipk1, hipk4, hipk2) and ppp1cb/ppp1ca/ppp1cc.
hipk3 group activates tp53 by phosphorylation.
ppp1cb/ppp1ca/ppp1cc activates rb1/rbl1/rbl2 by dephosphorylation.
raf1 activates map2k1/map2k2 by phosphorylation.
map2k1/map2k2 activates mapk1/mapk3 by phosphorylation.
mapk1/mapk3 activates ets1 and mapk12 group (mapk12, mapk11, mapk13, mapk14) by phosphorylation.
mapk12 group activates tp53 by phosphorylation.
tp53 activates gadd45a/gadd45g.
gadd45a/gadd45g inhibits the complex of cdk1 + ccnb1/ccnp/ccnb3.
Hydroxyl radical/Hydrogen peroxide activates map2k3/map2k6.
map2k3/map2k6 activates mapk12 group by phosphorylation.
The complex of rassf5 + btrc/fbxw11 inhibits mdm2.
mdm2 inhibits tp53.
The complex of mre11 + rad50 + nbn binds rad50.
The complex of mre11 + rad50 + nbn activates atm by phosphorylation.
atm inhibits sqstm1.
sqstm1 inhibits gata4.
gata4 induces expression of traf3ip2.
traf3ip2 indirectly activates rela.
The complex of rad9a/rad9b + rad1 + hus1 binds rad1.
The complex of rad9a/rad9b + rad1 + hus1 activates atr by phosphorylation.
atr activates chek1 by phosphorylation.
atr inhibits sqstm1.
chek1 activates tp53 by phosphorylation.
chek1 inhibits cdc25a by phosphorylation.
cdc25a activates the complex of cdk1 + ccnb1/ccnp/ccnb3, the complex of cdk2 + ccne1/ccne2 and the complex of cdk4/cdk6 + ccnd1/ccnd3.
The complex of cdk2 + ccne1/ccne2 inhibits rb1/rbl1/rbl2 by phosphorylation.
The complex of cdk4/cdk6 + ccnd1/ccnd3 inhibits rb1/rbl1/rbl2 by phosphorylation.
sirt1 inhibits tp53.
cdk2 binds ccna1/ccna2.
cdk1 binds ccnb1/ccnp/ccnb3.
Sirolimus inhibits mtor.
mtor inhibits eif4ebp1 by phosphorylation.
mapkapk2 inhibits zfp36l2/zfp36 by phosphorylation.
Calcium cation activates calm2 group (calm2, calm1, calml4, calm3, 100552424 [CALM], 100560656 [CALM], 107983676 [CALM]) and capn1 group (capn1, capn2, 100551715 [CAPN1], 100567116 [CAPN1]).
calm2 group activates ppp3cc group (ppp3cc, ppp3ca, ppp3cb, ppp3r1).
ppp3cc group activates nfatc1 group (nfatc1, nfatc2, nfatc3, nfatc4) by dephosphorylation.
slc25a6 group (slc25a6, slc25a31, slc25a5, slc25a4) binds the complex of slc25a6 group + vdac1/vdac2/vdac3 + ppid.

[Genes]
pik3ca (100562345): phosphatidylinositol-4,5-bisphosphate 3-kinase catalytic subunit alpha [K00922; EC 2.7.1.153]
pik3cb (100567254): phosphatidylinositol-4,5-bisphosphate 3-kinase catalytic subunit beta [K00922; EC 2.7.1.153]
100567364: phosphatidylinositol 4,5-bisphosphate 3-kinase catalytic subunit alpha isoform [K00922; EC 2.7.1.153]
pik3cd (100568252): phosphatidylinositol-4,5-bisphosphate 3-kinase catalytic subunit delta [K00922; EC 2.7.1.153]
pten (100552870): phosphatase and tensin homolog [K01110; EC 3.1.3.16, 3.1.3.48, 3.1.3.67]
100551715: calpain-1 catalytic subunit [K01367; EC 3.4.22.52]
capn1 (100560015): calpain 1 [K01367; EC 3.4.22.52]
100567116: calpain-1 catalytic subunit [K01367; EC 3.4.22.52]
cdk1 (100562632): cyclin dependent kinase 1 [K02087; EC 2.7.11.22, 2.7.11.23]
cdk4 (100559515): cyclin dependent kinase 4 [K02089; EC 2.7.11.22]
cdk6 (100558412): cyclin dependent kinase 6 [K02091; EC 2.7.11.22]
calm2 (100551861): calmodulin 2 [K02183]
100552424: calmodulin [K02183]
100560656: calmodulin [K02183]
calm1 (100562594): calmodulin 1 [K02183]
calml4 (100563169): calmodulin like 4 [K02183]
calm3 (100565534): calmodulin 3 [K02183]
107983676: calmodulin-like protein 5 [K02183]
cdk2 (100555545): cyclin dependent kinase 2 [K02206; EC 2.7.11.22]
chek1 (100564808): checkpoint kinase 1 [K02216; EC 2.7.11.1]
pik3r3 (100554618): phosphoinositide-3-kinase regulatory subunit 3 [K02649]
pik3r2 (100555182): phosphoinositide-3-kinase regulatory subunit 2 [K02649]
pik3r1 (100556883): phosphoinositide-3-kinase regulatory subunit 1 [K02649]
ets1 (100556201): ETS proto-oncogene 1, transcription factor [K02678]
rad1 (100565978): RAD1 checkpoint DNA exonuclease [K02830; EC 3.1.11.2]
hras (100565678): HRas proto-oncogene, GTPase [K02833]
btrc (100555677): F-box and WD-40 domain protein 1/11 [K03362]
fbxw11 (100566594): F-box and WD-40 domain protein 1/11 [K03362]
capn2 (100561808): calpain 2 [K03853; EC 3.4.22.53]
serpine1 (100558317): serpin family E member 1 [K03982]
ppp3cc (100552158): protein phosphatase 3 catalytic subunit gamma [K04348; EC 3.1.3.16]
ppp3ca (100555622): protein phosphatase 3 catalytic subunit alpha [K04348; EC 3.1.3.16]
ppp3cb (100562089): protein phosphatase 3 catalytic subunit beta [K04348; EC 3.1.3.16]
raf1 (100557613): Raf-1 proto-oncogene, serine/threonine kinase [K04366; EC 2.7.11.1]
map2k1 (100558982): dual specificity mitogen-activated protein kinase kinase 1-like [K04368; EC 2.7.12.2]
map2k2 (100567176): mitogen-activated protein kinase kinase 2 [K04369; EC 2.7.12.2]
mapk1 (100555877): mitogen-activated protein kinase 1 [K04371; EC 2.7.11.24]
mapk3 (100566699): mitogen-activated protein kinase 3 [K04371; EC 2.7.11.24]
myc (100558533): v-myc avian myelocytomatosis viral oncogene homolog [K04377]
tgfbr2 (100552899): transforming growth factor beta receptor 2 [K04388; EC 2.7.11.30]
100556560: TGF-beta receptor type-2 [K04388; EC 2.7.11.30]
gadd45a (100554443): growth arrest and DNA damage inducible alpha [K04402]
gadd45g (100567812): growth arrest and DNA damage inducible gamma [K04402]
map2k3 (100561588): mitogen-activated protein kinase kinase 3 [K04432; EC 2.7.12.2]
map2k6 (100567963): mitogen-activated protein kinase kinase 6 [K04433; EC 2.7.12.2]
mapk12 (100563538): mitogen-activated protein kinase 12 [K04441; EC 2.7.11.24]
mapk11 (100563731): mitogen-activated protein kinase 11 [K04441; EC 2.7.11.24]
mapk13 (100567479): mitogen-activated protein kinase 13 [K04441; EC 2.7.11.24]
mapk14 (100567676): mitogen-activated protein kinase 14 [K04441; EC 2.7.11.24]
mapkapk2 (100562891): mitogen-activated protein kinase-activated protein kinase 2 [K04443; EC 2.7.11.1]
nfatc1 (100565300): nuclear factor of activated T-cells 1 [K04446]
tp53 (103282543): cellular tumor antigen p53 [K04451]
akt3 (100553927): AKT serine/threonine kinase 3 [K04456; EC 2.7.11.1]
akt2 (100555477): AKT serine/threonine kinase 2 [K04456; EC 2.7.11.1]
akt1 (100556289): AKT serine/threonine kinase 1 [K04456; EC 2.7.11.1]
smad2 (100554929): SMAD family member 2 [K04500]
ccnd1 (100563772): cyclin D1 [K04503]
tgfbr1 (100566944): transforming growth factor beta receptor 1 [K04674; EC 2.7.11.30]
rbl1 (100560057): RB transcriptional corepressor like 1 [K04681]
e2f4 (100557511): E2F transcription factor 4 [K04682]
e2f5 (100558534): E2F transcription factor 5 [K04682]
cdkn2b (100562668): cyclin-dependent kinase 4 inhibitor B [K04685]
atm (100556408): serine-protein kinase ATM [K04728; EC 2.7.11.1]
atm (100560063): ATM serine/threonine kinase [K04728; EC 2.7.11.1]
rela (100556163): RELA proto-oncogene, NF-kB subunit [K04735]
cacna1d (100554865): calcium voltage-gated channel subunit alpha1 D [K04851]
itpr1 (100568038): inositol 1,4,5-trisphosphate receptor type 1 [K04958]
itpr2 (100567982): inositol 1,4,5-trisphosphate receptor type 2 [K04959]
itpr3 (100564450): inositol 1,4,5-trisphosphate receptor type 3 [K04960]
trpm7 (100559024): transient receptor potential cation channel subfamily M member 7 [K04982; EC 2.7.11.1]
il6 (103279135): interleukin 6 [K05405]
vdac1 (100567844): voltage dependent anion channel 1 [K05862]
slc25a6 (100554158): solute carrier family 25 member 6 [K05863]
slc25a31 (100557696): solute carrier family 25 member 31 [K05863]
slc25a5 (100558779): solute carrier family 25 member 5 [K05863]
slc25a4 (100563345): solute carrier family 25 member 4 [K05863]
ppid (100567332): peptidyl-prolyl isomerase D [K05864; EC 5.2.1.8]
ccnb1 (100557278): cyclin B1 [K05868]
ppp3r1 (100561213): protein phosphatase 3 regulatory subunit B, alpha [K06268]
ppp1cb (100552053): protein phosphatase 1 catalytic subunit beta [K06269; EC 3.1.3.16]
ppp1ca (100558590): protein phosphatase 1 catalytic subunit alpha [K06269; EC 3.1.3.16]
ppp1cc (100565990): protein phosphatase 1 catalytic subunit gamma [K06269; EC 3.1.3.16]
rb1 (100567638): RB transcriptional corepressor 1 [K06618]
e2f3 (100551868): E2F transcription factor 3 [K06620]
cdkn1a (100555337): cyclin dependent kinase inhibitor 1A [K06625]
103281026: cyclin-dependent kinase inhibitor 1A [K06625]
ccne1 (100553527): cyclin E1 [K06626]
ccne2 (100563792): cyclin E2 [K06626]
ccna1 (100558206): cyclin A1 [K06627]
ccna2 (100559864): cyclin A2 [K06627]
atr (100561948): ATR serine/threonine kinase [K06640; EC 2.7.11.1]
mdm2 (100556723): MDM2 proto-oncogene [K06643; EC 2.3.2.27]
cdc25a (100558641): cell division cycle 25A [K06645; EC 3.1.3.48]
cdc25a (103280245): M-phase inducer phosphatase 1 [K06645; EC 3.1.3.48]
100551708: major histocompatibility complex class I-related gene protein-like [K06751]
100552040: major histocompatibility complex class I-related gene protein-like [K06751]
100552169: major histocompatibility complex class I-related gene protein [K06751]
100552615: class I histocompatibility antigen, F10 alpha chain [K06751]
100554399: class I histocompatibility antigen, F10 alpha chain-like [K06751]
100554718: H-2 class I histocompatibility antigen, Q9 alpha chain [K06751]
100554781: class I histocompatibility antigen, F10 alpha chain [K06751]
100555175: major histocompatibility complex class I-related gene protein [K06751]
100559565: class I histocompatibility antigen, F10 alpha chain [K06751]
100559978: H-2 class I histocompatibility antigen, Q9 alpha chain [K06751]
100560414: major histocompatibility complex class I-related gene protein [K06751]
100564487: major histocompatibility complex class I-related gene protein-like [K06751]
100565211: major histocompatibility complex class I-related gene protein-like [K06751]
100565608: major histocompatibility complex class I-related gene protein-like [K06751]
100565740: class I histocompatibility antigen, F10 alpha chain-like [K06751]
100566979: major histocompatibility complex class I-related gene protein [K06751]
100568154: major histocompatibility complex class I-related gene protein-like [K06751]
103277534: RLA class I histocompatibility antigen, alpha chain 11/11-like [K06751]
103281720: major histocompatibility complex class I-related gene protein [K06751]
107982247: class I histocompatibility antigen, F10 alpha chain-like [K06751]
107982488: uncharacterized LOC107982488 [K06751]
foxo1 (100557662): forkhead box O1 [K07201]
mtor (100565267): mechanistic target of rapamycin [K07203; EC 2.7.11.1]
eif4ebp1 (100553993): eukaryotic translation initiation factor 4E binding protein 1 [K07205]
tsc1 (100560493): tuberous sclerosis 1 [K07206]
tsc2 (100552562): tuberous sclerosis 2 [K07207]
rheb (100555861): Ras homolog enriched in brain [K07208]
100559807: GTPase HRas [K07827]
kras (100563575): KRAS proto-oncogene, GTPase [K07827]
nras (100565176): neuroblastoma RAS viral oncogene homolog [K07828]
rras2 (100565783): related RAS viral (r-ras) oncogene homolog 2 [K07830]
rras (100567468): related RAS viral (r-ras) oncogene homolog [K07830]
mras (100564299): muscle RAS oncogene homolog [K07831]
rassf5 (100562693): Ras association domain-containing protein 5 [K08015]
hipk3 (100554793): homeodomain interacting protein kinase 3 [K08826; EC 2.7.11.1]
hipk1 (100564191): homeodomain interacting protein kinase 1 [K08826; EC 2.7.11.1]
hipk4 (100565381): homeodomain interacting protein kinase 4 [K08826; EC 2.7.11.1]
hipk2 (100566230): homeodomain interacting protein kinase 2 [K08826; EC 2.7.11.1]
gata4 (100553342): GATA binding protein 4 [K09183]
e2f2 (100553413): transcription factor E2F2 [K09389]
foxm1 (100566808): forkhead box M1 [K09406]
foxo3 (100561938): forkhead box O3 [K09408]
100563503: interleukin-8 [K10030]
igfbp3 (100565907): insulin like growth factor binding protein 3 [K10138]
ccnd3 (100566165): cyclin D3 [K10152]
rbbp4 (100561534): histone-binding protein RBBP4 [K10752]
mre11 (100557944): MRE11 homolog, double strand break repair nuclease [K10865]
rad50 (100566478): RAD50 double strand break repair protein [K10866; EC 3.6.-.-]
nbn (100557161): nibrin [K10867]
hus1 (100566308): HUS1 checkpoint clamp component [K10903]
rad9a (100556948): RAD9 checkpoint clamp component A [K10994; EC 3.1.11.2]
rad9b (100565399): RAD9 checkpoint clamp component B [K10995]
sirt1 (100564010): sirtuin 1 [K11411; EC 2.3.1.286]
tgfb1 (100553920): transforming growth factor beta 1 [K13375]
tgfb2 (100568228): transforming growth factor beta 2 [K13376]
tgfb3 (100551709): transforming growth factor beta 3 [K13377]
sqstm1 (100556955): sequestosome 1 [K14381]
vdac2 (100565441): voltage dependent anion channel 2 [K15040]
vdac3 (100567680): voltage dependent anion channel 3 [K15041]
rbl2 (100556593): RB transcriptional corepressor like 2 [K16332]
nfatc2 (100556205): nuclear factor of activated T-cells 2 [K17332]
nfatc3 (100561893): nuclear factor of activated T-cells 3 [K17333]
nfatc4 (100563159): nuclear factor of activated T-cells 4 [K17334]
e2f1 (100562223): E2F transcription factor 1 [K17454]
zfp36l2 (100553193): butyrate response factor [K18753]
zfp36 (103280768): butyrate response factor [K18753]
mcu (100564844): mitochondrial calcium uniporter [K20858]
traf3ip2 (100565289): adaptor protein CIKS [K21124]
mybl2 (100565598): MYB proto-oncogene like 2 [K21769]
ccnp (100555671): cyclin N-terminal domain containing 2 [K21770]
ccnb3 (100562513): cyclin B3 [K21771]
lin9 (100554605): protein lin-9 [K21773]
lin37 (100559879): protein lin-37 [K21774]
lin52 (100557928): protein lin-52 [K21775]
lin54 (100558406): protein lin-54 [K21776]

Name of this pathway: Cellular senescence - Anolis carolinensis (green anole)
KEGG pathway acs04218
Class: Cellular Processes > Cell growth and death

Cellular senescence is a state of irreversible cellular arrest and can be triggered by a number of factors, such as telomere shortening, oncogene activation, irradiation, DNA damage and oxidative stress. It is characterized by enlarged flattened morphology, senescence-associated beta-galactosidase (SA-b-gal) activity, secretion of inflammatory cytokines, growth factors and matrix metalloproteinases, as part of the senescence-associated secretory phenotype (SASP). Cellular senescence is functionally associated with many biological processes including aging, tumor suppression, placental biology, embryonic development, and wound healing.
